Peptidoglycan recycling in Shewanella canadensis

Class: Cell wall biogenesis. Proteins placed by automatic annotation (unreviewed entries).

Member: anhydro-N-acetylmuramic acid kinase (EC 2.7.1.170). Genes: anmK (EKG38_08690, A0A431WTR4)
  1,6-anhydro-N-acetyl-beta-muramate + ATP + H2O = N-acetyl-D-muramate 6-phosphate + ADP + H(+) [RHEA:24952]
Member: UDP-N-acetylmuramate L-alanyl-gamma-D-glutamyl-meso-2,6-diaminoheptanedioate ligase (EC 6.3.2.45). Genes: mpl (EKG38_05670, A0A431WXT3)
  UDP-N-acetyl-alpha-D-muramate + L-alanyl-gamma-D-glutamyl-meso-2,6-diaminopimelate + ATP = UDP-N-acetyl-alpha-D-muramoyl-L-alanyl-gamma-D-glutamyl-meso-2,6-diaminopimelate + ADP + phosphate + H(+) [RHEA:29563]
Other members. Genes: nagZ (EKG38_06505, A0A431WWK8)
